Folate biosynthesis - Pocillopora damicornis (lace coral)
KEGG pathway pdam00790
Organism: Pocillopora damicornis (lace coral) (Eukaryotes > Animals > other Eumetazoa > Cnidarians)
The steps and any description are KEGG's general ones. This genome's genes are matched to them by orthology.
Class: Metabolism > Metabolism of cofactors and vitamins

## Tetrahydrobiopterin biosynthesis, GTP => BH4 (module M00842, complete in this genome)
1) GTP => Formamidopyrimidine nucleoside triphosphate. GTP + H2O <=> Formamidopyrimidine nucleoside triphosphate (R00428, EC 3.5.4.16). Catalysed by GTP cyclohydrolase IA: 113677500.
2) Formamidopyrimidine nucleoside triphosphate => 2,5-Diaminopyrimidine nucleoside triphosphate. Formamidopyrimidine nucleoside triphosphate + H2O <=> 2,5-Diaminopyrimidine nucleoside triphosphate + Formate (R05046, EC 3.5.4.16). Catalysed by GTP cyclohydrolase IA: 113677500.
3) 2,5-Diaminopyrimidine nucleoside triphosphate <=> 2,5-Diamino-6-(5'-triphosphoryl-3',4'-trihydroxy-2'-oxopentyl)-amino-4-oxopyrimidine (R05048, EC 3.5.4.16). Catalysed by GTP cyclohydrolase IA: 113677500.
4) 2,5-Diamino-6-(5'-triphosphoryl-3',4'-trihydroxy-2'-oxopentyl)-amino-4-oxopyrimidine => 7,8-Dihydroneopterin 3'-triphosphate. 7,8-Dihydroneopterin 3'-triphosphate + H2O <=> 2,5-Diamino-6-(5'-triphosphoryl-3',4'-trihydroxy-2'-oxopentyl)-amino-4-oxopyrimidine (R04639, EC 3.5.4.16). Catalysed by GTP cyclohydrolase IA: 113677500.
5) 7,8-Dihydroneopterin 3'-triphosphate => 6-Pyruvoyltetrahydropterin. 7,8-Dihydroneopterin 3'-triphosphate <=> 6-Pyruvoyltetrahydropterin + Triphosphate (R04286, EC 4.2.3.12). Catalysed by 6-pyruvoyltetrahydropterin/6-carboxytetrahydropterin synthase: 113686360.
6) 6-Pyruvoyltetrahydropterin => Tetrahydrobiopterin. Tetrahydrobiopterin + 2 NADP+ <=> 6-Pyruvoyltetrahydropterin + 2 NADPH + 2 H+ (R08208, EC 1.1.1.153). Catalysed by sepiapterin reductase: 113672801.

## Tetrahydrofolate biosynthesis, GTP => THF (module M00126, partly present)
1) GTP => Formamidopyrimidine nucleoside triphosphate. Reaction R00428 (113677500), as in step 1 of module M00842.
2) Formamidopyrimidine nucleoside triphosphate => 2,5-Diaminopyrimidine nucleoside triphosphate. Reaction R05046 (113677500), as in step 2 of module M00842.
3) 2,5-Diaminopyrimidine nucleoside triphosphate => 2,5-Diamino-6-(5'-triphosphoryl-3',4'-trihydroxy-2'-oxopentyl)-amino-4-oxopyrimidine. Reaction R05048 (113677500), as in step 3 of module M00842.
4) 2,5-Diamino-6-(5'-triphosphoryl-3',4'-trihydroxy-2'-oxopentyl)-amino-4-oxopyrimidine => 7,8-Dihydroneopterin 3'-triphosphate. Reaction R04639 (113677500), as in step 4 of module M00842.
5) 7,8-Dihydroneopterin 3'-triphosphate => Dihydroneopterin phosphate. Reaction R04638. No gene is listed for this step.
6) Dihydroneopterin phosphate => 7,8-Dihydroneopterin. Reaction R04621. No gene is listed for this step.
  Alternative to steps 5-6: 7,8-Dihydroneopterin 3'-triphosphate => 7,8-Dihydroneopterin. 7,8-Dihydroneopterin 3'-triphosphate + 3 H2O <=> 7,8-Dihydroneopterin + 3 Orthophosphate (R04620, EC 3.1.3.1). Catalysed by alkaline phosphatase: 113668595, 113671823, 113668626, 113668659; alkaline phosphatase D: 113685167.
7) 7,8-Dihydroneopterin => 6-(Hydroxymethyl)-7,8-dihydropterin. Reaction R03504. No gene is listed for this step.
8) 6-(Hydroxymethyl)-7,8-dihydropterin => 6-Hydroxymethyl-7,8-dihydropterin diphosphate. Reaction R03503. No gene is listed for this step.
9) From the product of step 7: 6-(Hydroxymethyl)-7,8-dihydropterin => Dihydropteroate. Reaction R03066. No gene is listed for this step.
10) From the product of step 8: 6-Hydroxymethyl-7,8-dihydropterin diphosphate => Dihydropteroate. Reaction R03067. No gene is listed for this step.
11) Dihydropteroate => Dihydrofolate. ATP + Dihydropteroate + L-Glutamate <=> ADP + Orthophosphate + Dihydrofolate (R02237, EC 6.3.2.17). Catalysed by folylpolyglutamate synthase: 113671691.
12) Dihydrofolate <=> Tetrahydrofolate. Tetrahydrofolate + NAD+ <=> Dihydrofolate + NADH + H+ (R00936, EC 1.5.1.3). Catalysed by dihydrofolate reductase: 113679200, 113679208. Alternatively: Tetrahydrofolate + NADP+ <=> Dihydrofolate + NADPH + H+ (R00939, EC 1.5.1.3). Catalysed by dihydrofolate reductase: 113679200, 113679208.

## Molybdenum cofactor biosynthesis, GTP => molybdenum cofactor (module M00880, partly present)
1) GTP => (8S)-3',8-Cyclo-7,8-dihydroguanosine 5'-triphosphate. Reaction R09394. No gene is listed for this step.
2) (8S)-3',8-Cyclo-7,8-dihydroguanosine 5'-triphosphate => Precursor Z. Reaction R11372. No gene is listed for this step.
3) Precursor Z => Molybdopterin. Precursor Z + 2 Thiocarboxy-[sulfur-carrier protein] <=> Molybdopterin + 2 Sulfur-carrier protein (R09395, EC 2.8.1.12). Catalysed by molybdopterin synthase catalytic subunit: 113672673.
4) Molybdopterin => Adenylated molybdopterin. ATP + Molybdopterin <=> Diphosphate + Adenylated molybdopterin (R09726, EC 2.7.7.75). Catalysed by gephyrin: 113681508.
5) Adenylated molybdopterin => Molybdoenzyme molybdenum cofactor. Adenylated molybdopterin + Molybdate <=> Molybdoenzyme molybdenum cofactor + AMP + H2O (R09735, EC 2.10.1.1). Catalysed by gephyrin: 113681508.

## Further reactions
  7,8-Dihydroneopterin 3'-triphosphate => 6-Carboxy-5,6,7,8-tetrahydropterin. 7,8-Dihydroneopterin 3'-triphosphate + H2O <=> 6-Carboxy-5,6,7,8-tetrahydropterin + Acetaldehyde + Triphosphate (R09959, EC 4.1.2.50). Catalysed by 6-pyruvoyltetrahydropterin/6-carboxytetrahydropterin synthase: 113686360.
  Dihydrofolate <=> Folate. Dihydrofolate + NAD+ <=> Folate + NADH + H+ (R02235, EC 1.5.1.3). Catalysed by dihydrofolate reductase: 113679200, 113679208.
  Folate => Tetrahydrofolate. Tetrahydrofolate + 2 NAD+ <=> Folate + 2 NADH + 2 H+ (R00937, EC 1.5.1.3). Catalysed by dihydrofolate reductase: 113679200, 113679208.
  Tetrahydrofolate <=> THF-L-glutamate. ATP + Tetrahydrofolate + L-Glutamate <=> ADP + Orthophosphate + THF-L-glutamate (R00942, EC 6.3.2.17). Catalysed by folylpolyglutamate synthase: 113671691.
  Folate => Tetrahydrofolate. Tetrahydrofolate + 2 NADP+ <=> Folate + 2 NADPH + 2 H+ (R00940, EC 1.5.1.3). Catalysed by dihydrofolate reductase: 113679200, 113679208.
  Dihydrofolate <=> Folate. Dihydrofolate + NADP+ <=> Folate + NADPH + H+ (R02236, EC 1.5.1.3). Catalysed by dihydrofolate reductase: 113679200, 113679208.
  6-Pyruvoyltetrahydropterin => 6-Lactoyl-5,6,7,8-tetrahydropterin. 6-Lactoyl-5,6,7,8-tetrahydropterin + NADP+ <=> 6-Pyruvoyltetrahydropterin + NADPH + H+ (R04285, EC 1.1.1.184). Catalysed by carbonyl reductase 1: 113670231, 113670238, 113670240.
  6-Lactoyl-5,6,7,8-tetrahydropterin => Tetrahydrobiopterin. Tetrahydrobiopterin + NADP+ <=> 6-Lactoyl-5,6,7,8-tetrahydropterin + NADPH + H+ (R01813, EC 1.1.1.153). Catalysed by sepiapterin reductase: 113672801.
  Tetrahydrobiopterin => 4a-Hydroxytetrahydrobiopterin. L-Phenylalanine + Tetrahydrobiopterin + Oxygen <=> L-Tyrosine + 4a-Hydroxytetrahydrobiopterin (R07211, EC 1.14.16.1). Catalysed by phenylalanine-4-hydroxylase: 113668697.
  4a-Hydroxytetrahydrobiopterin => Dihydrobiopterin. 4a-Hydroxytetrahydrobiopterin <=> Dihydrobiopterin + H2O (R04734, EC 4.2.1.96). Catalysed by 4a-hydroxytetrahydrobiopterin dehydratase: 113667789, 113673077.
  Dihydrobiopterin <=> Tetrahydrobiopterin. Dihydrobiopterin + NADH + H+ <=> Tetrahydrobiopterin + NAD+ (R01793, EC 1.5.1.34). Catalysed by dihydropteridine reductase: 113677055.
  Dihydrobiopterin <=> Tetrahydrobiopterin. Dihydrobiopterin + NADPH + H+ <=> Tetrahydrobiopterin + NADP+ (R01794, EC 1.5.1.34). Catalysed by dihydropteridine reductase: 113677055.
  7,8-Dihydrobiopterin => Tetrahydrobiopterin. Tetrahydrobiopterin + NADP+ <=> 7,8-Dihydrobiopterin + NADPH + H+ (R11765, EC 1.5.1.3). Catalysed by dihydrofolate reductase: 113679200, 113679208.
  Sepiapterin => 7,8-Dihydrobiopterin. 7,8-Dihydrobiopterin + NADP+ <=> Sepiapterin + NADPH + H+ (R02975, EC 1.1.1.153, 1.1.1.184). Catalysed by sepiapterin reductase: 113672801; carbonyl reductase 1: 113670231, 113670238, 113670240.
  6-Pyruvoyltetrahydropterin => 6-(1'-Hydroxy-2'-oxopropyl)-tetrahydropterin. 6-(1'-Hydroxy-2'-oxopropyl)-tetrahydropterin + NADP+ <=> 6-Pyruvoyltetrahydropterin + NADPH + H+ (R11763, EC 1.1.1.153). Catalysed by sepiapterin reductase: 113672801.
  Molybdoenzyme molybdenum cofactor => Thio-molybdenum cofactor. Molybdoenzyme molybdenum cofactor + L-Cysteine + Reduced acceptor + H+ <=> Thio-molybdenum cofactor + L-Alanine + H2O + Acceptor (R11583, EC 2.8.1.9). Catalysed by molybdenum cofactor sulfurtransferase: 113666540.
  THF-polyglutamate <=> THF-polyglutamate. ATP + THF-polyglutamate(n) + L-Glutamate <=> ADP + Orthophosphate + THF-polyglutamate(n+1) (R04241, EC 6.3.2.17). Catalysed by folylpolyglutamate synthase: 113671691.
  THF-polyglutamate => Tetrahydrofolate. THF-polyglutamate + (n-1) H2O <=> Tetrahydrofolate + (n-1) L-Glutamate (R04242, EC 3.4.19.9). Catalysed by gamma-glutamyl hydrolase: 113677037, 113680336, 113683869.

## Modules complete in this genome
  Tetrahydrobiopterin biosynthesis, GTP => BH4 (M00842)
